Pamidronate Action Pathway (new) (SMP0126321, PW127914)

Organism: Homo sapiens
Category: Drug Action

Summary
Pamidronate also known as pamidronic acid is a second-generation bisphosphonate used to treat Paget's disease, hypercalcemia and osteolytic bone lesions. It acts by binding to hydroxyapatite, during bone resorption it releases pamidronate which is then taken up by osteoclast by endocytosis. Whilst in the cytosol of the osteoclast it goes to inhibit farnesyl pyrophosphate synthase and geranylgeranyl pyrophosphate synthase. By inhibiting these enzymes they cannot go on to generate the components necessary for prenylation of proteins, interfering with this process leads to apoptosis of the osteoclast.

Proteins
Farnesyl pyrophosphate synthase (FDPS, P14324); Geranylgeranyl pyrophosphate synthase (GGPS1, O95749); Mevalonate kinase (MVK, Q03426); Phosphomevalonate kinase (PMVK, Q15126); Squalene synthase (FDFT1, P37268); Diphosphomevalonate decarboxylase (MVD, P53602); Hydroxymethylglutaryl-CoA synthase, cytoplasmic (HMGCS1, Q01581); Acetyl-CoA acetyltransferase, mitochondrial (ACAT1, P24752)

Genes in the diagram
HMGCLL1

Compounds and other labels in the diagram
3-Hydroxy-3-methylglutaryl-CoA; Acetoacetyl-CoA; Acetyl-CoA; Adenosine diphosphate; Adenosine triphosphate; Apoptosis; Carbon dioxide; Cholesterol; Coenzyme A; Dimethylallylpyrophosphate; Farnesyl pyrophosphate; Geranyl-PP; Geranylgeranyl-PP; HMG-CoA; Hydrogen Ion; Isopentenyl pyrophosphate; Magnesium; NADP; NADPH; Pamidronate; Phosphate; Protein; Pyrophosphate; Squalene; Water

Reactions among these elements
1. Acetyl-CoA => 3-Hydroxy-3-methylglutaryl-CoA; catalysed by Hydroxymethylglutaryl-CoA synthase, cytoplasmic (HMGCS1)
2. 2 Acetyl-CoA <=> Acetoacetyl-CoA + Coenzyme A; catalysed by Acetyl-CoA acetyltransferase, mitochondrial (ACAT1)
3. Acetoacetyl-CoA + Acetyl-CoA => 3-Hydroxy-3-methylglutaryl-CoA; catalysed by Hydroxymethylglutaryl-CoA synthase, cytoplasmic (HMGCS1)
4. Acetoacetyl-CoA + Acetyl-CoA + Water => 3-Hydroxy-3-methylglutaryl-CoA + Coenzyme A + Hydrogen Ion; catalysed by Hydroxymethylglutaryl-CoA synthase, cytoplasmic (HMGCS1)
5. Acetoacetyl-CoA => HMG-CoA; catalysed by HMG-CoA-synthase (HMGCS1)
6. 2 Acetyl-CoA <=> Acetoacetyl-CoA; catalysed by Acetyl-CoA acetyltransferase, mitochondrial (ACAT1)
7. Dimethylallylpyrophosphate + Isopentenyl pyrophosphate => Geranyl-PP + Pyrophosphate; catalysed by Farnesyl pyrophosphate synthase (FDPS), Geranylgeranyl pyrophosphate synthase (GGPS1)
8. Geranyl-PP + Isopentenyl pyrophosphate => Farnesyl pyrophosphate + Pyrophosphate; catalysed by Farnesyl pyrophosphate synthase (FDPS), Geranylgeranyl pyrophosphate synthase (GGPS1)
9. 2 Farnesyl pyrophosphate + NADPH => Squalene + NADP + 2 Pyrophosphate; catalysed by Squalene synthase (FDFT1), squalene synthase
10. Farnesyl pyrophosphate + Isopentenyl pyrophosphate => Pyrophosphate + Geranylgeranyl-PP; catalysed by Geranylgeranyl pyrophosphate synthase
11. Isopentenyl pyrophosphate => Geranyl-PP; catalysed by Farnesyl pyrophosphate synthase (FDPS)

References
PMID 18214569, PMID 30650219, PMID 16369966, PMID 14702039, PMID 14574404, PMID 15489334